A KEGG organism pathway
Organism: Enterobacter cancerogenus (Prokaryotes > Bacteria > Enterobacteria > Enterobacter)
The steps and any description are KEGG's general ones. This genome's genes are matched to them by orthology.

Reactions:
- 1D-myo-Inositol 3-phosphate => myo-Inositol. 1D-myo-Inositol 3-phosphate + H2O <=> myo-Inositol + Orthophosphate (R01187, EC 3.1.3.25). Catalysed by myo-inositol-1(or 4)-monophosphatase: CWI88_05835.
- Inositol 1-phosphate => myo-Inositol. Inositol 1-phosphate + H2O <=> myo-Inositol + Orthophosphate (R01185, EC 3.1.3.25). Catalysed by myo-inositol-1(or 4)-monophosphatase: CWI88_05835.
- Glycerone phosphate => D-Glyceraldehyde 3-phosphate. D-Glyceraldehyde 3-phosphate <=> Glycerone phosphate (R01015, EC 5.3.1.1). Catalysed by triosephosphate isomerase (TIM): CWI88_22260.
- myo-Inositol 4-phosphate => myo-Inositol. myo-Inositol 4-phosphate + H2O <=> myo-Inositol + Orthophosphate (R01186, EC 3.1.3.25). Catalysed by myo-inositol-1(or 4)-monophosphatase: CWI88_05835.

The pathway described above: Inositol phosphate metabolism - Enterobacter cancerogenus
KEGG pathway ecan00562
Class: Metabolism > Carbohydrate metabolism
